Molybdopterin biosynthesis in Fusobacterium hominis

Class: Cofactor biosynthesis. Proteins placed by automatic annotation (unreviewed entries).

Member: molybdopterin molybdotransferase (EC 2.10.1.1). Genes: H9Q81_01015 (A0A7G9GXB7)
  adenylyl-molybdopterin + molybdate = Mo-molybdopterin + AMP + H(+) [RHEA:35047]
Member: GTP 3',8-cyclase (EC 4.1.99.22). Genes: moaA (H9Q81_02660, A0A7G9GY78)
  GTP + AH2 + S-adenosyl-L-methionine = (8S)-3',8-cyclo-7,8-dihydroguanosine 5'-triphosphate + 5'-deoxyadenosine + L-methionine + A + H(+) [RHEA:49576]
Member: cyclic pyranopterin monophosphate synthase (EC 4.6.1.17). Genes: moaC (H9Q81_01010, A0A7G9GXB6)
  (8S)-3',8-cyclo-7,8-dihydroguanosine 5'-triphosphate = cyclic pyranopterin phosphate + diphosphate [RHEA:49580]
Other members. Genes: H9Q81_09990 (A0A7G9GWP1)
